Organism: Glycine max
Source: MapMan bin assignment (MapMan store resource 533)

Genes assigned to this bin (2):
- LOC100807173 (pentatricopeptide repeat-containing protein At5g13270, chloroplastic)
- LOC100806216 (pentatricopeptide repeat-containing protein At5g13270, chloroplastic)

MapMan bin: RNA processing > organelle machinery > RNA modification > C-to-U RNA editing > PPR-type RNA editing factor activities > RNA editing factor (RARE1)
Identifier: 16.6.2.2.4.54
Parent bin: RNA processing > organelle machinery > RNA modification > C-to-U RNA editing > PPR-type RNA editing factor activities
